Pathway: Styrene degradation - Brevundimonas fontaquae
KEGG pathway bfq00643
Organism: Brevundimonas fontaquae (Prokaryotes > Bacteria > Alphaproteobacteria > Brevundimonas)
The steps and any description are KEGG's general ones. This genome's genes are matched to them by orthology.
Only part of this genome's gene assignments is listed here.
Class: Metabolism > Xenobiotics biodegradation and metabolism

Reactions
  4-Maleylacetoacetate <=> 4-Fumarylacetoacetate (R03181, EC 5.2.1.2). Catalysed by maleylacetoacetate isomerase: maiA (JX001_04095).
